Organism: Labedaea rhizosphaerae. Proteins placed by automatic annotation (unreviewed entries).

Sub-pathway: iminoaspartate from L-aspartate (oxidase route)
Step 1 of 1: L-aspartate oxidase (EC 1.4.3.16). Genes: EV186_103138 (A0A4R6SCC4)
  L-aspartate + O2 = iminosuccinate + H2O2 [RHEA:25876]

Sub-pathway: nicotinate D-ribonucleotide from nicotinate
Step 1 of 1: nicotinate phosphoribosyltransferase (EC 6.3.4.21). Genes: EV186_104534 (A0A4R6SBZ4)
  5-phospho-alpha-D-ribose 1-diphosphate + nicotinate + ATP + H2O = nicotinate beta-D-ribonucleotide + ADP + phosphate + diphosphate [RHEA:36163]

Sub-pathway: quinolinate from L-kynurenine
Step 2 of 3: kynureninase (EC 3.7.1.3). Genes: EV186_1023 (A0A4R6SE36)
  L-kynurenine + H2O = anthranilate + L-alanine + H(+) [RHEA:16813]
  3-hydroxy-L-kynurenine + H2O = 3-hydroxyanthranilate + L-alanine + H(+) [RHEA:25143]

Sub-pathway: nicotinate D-ribonucleotide from quinolinate
Step 1 of 1: nicotinate-nucleotide diphosphorylase (carboxylating) (EC 2.4.2.19). Genes: EV186_103137 (A0A4R6SDI9)
  nicotinate beta-D-ribonucleotide + CO2 + diphosphate = quinolinate + 5-phospho-alpha-D-ribose 1-diphosphate + 2 H(+) [RHEA:12733]

Sub-pathway: deamido-NAD(+) from nicotinate D-ribonucleotide
Step 1 of 1: nicotinate-nucleotide adenylyltransferase (EC 2.7.7.18). Genes: nadD (EV186_104298, A0A4R6SA12)
  nicotinate beta-D-ribonucleotide + ATP + H(+) = deamido-NAD(+) + diphosphate [RHEA:22860]

Sub-pathway: NAD(+) from deamido-NAD(+) (L-Gln route)
Step 1 of 1: NAD(+) synthase (glutamine-hydrolyzing) (EC 6.3.5.1). Genes: nadE (EV186_10112, A0A4R6SLA5)
  deamido-NAD(+) + L-glutamine + ATP + H2O = L-glutamate + AMP + diphosphate + NAD(+) + H(+) [RHEA:24384]

Not placed at a step:
Other members. Genes: EV186_103139 (A0A4V3CZ96)

Pathway: NAD(+) biosynthesis (cofactor biosynthesis) in Labedaea rhizosphaerae.
